Pathway: Lysosome - Bradyrhizobium barranii subsp. barranii
KEGG pathway bban04142
Organism: Bradyrhizobium barranii subsp. barranii (Prokaryotes > Bacteria > Alphaproteobacteria > Bradyrhizobium)
Genes are placed on KEGG's reference pathway by orthology. The organism may not use every step.
Class: Cellular Processes > Transport and catabolism

Genes
- J4G43_026275: formylglycine-generating enzyme family protein [K13444; EC 1.8.3.7]
- J4G43_028665: formylglycine-generating enzyme family protein [K13444; EC 1.8.3.7]
- J4G43_032690: DUF1211 domain-containing protein [K24915]
